Dimethylallyl diphosphate biosynthesis in Litoreibacter albidus

Class: Isoprenoid biosynthesis. Proteins placed by automatic annotation (unreviewed entries).

Sub-pathway: dimethylallyl diphosphate from (2E)-4-hydroxy-3-methylbutenyl diphosphate
Step 1 of 1: 4-hydroxy-3-methylbut-2-enyl diphosphate reductase (EC 1.17.7.4). Genes: ispH (SAMN04488001_1257, A0A1H2UR43)
  isopentenyl diphosphate + 2 oxidized [2Fe-2S]-[ferredoxin] + H2O = (2E)-4-hydroxy-3-methylbut-2-enyl diphosphate + 2 reduced [2Fe-2S]-[ferredoxin] + 2 H(+) [RHEA:24488]
  dimethylallyl diphosphate + 2 oxidized [2Fe-2S]-[ferredoxin] + H2O = (2E)-4-hydroxy-3-methylbut-2-enyl diphosphate + 2 reduced [2Fe-2S]-[ferredoxin] + 2 H(+) [RHEA:24825]

Sub-pathway: dimethylallyl diphosphate from isopentenyl diphosphate
Step 1 of 1: isopentenyl-diphosphate Delta-isomerase (EC 5.3.3.2). Genes: idi (SAMN04488001_1718, A0A1H2W4K6)
  isopentenyl diphosphate = dimethylallyl diphosphate [RHEA:23284]
